Riboflavin/FAD biosynthesis in Mucispirillum schaedleri ASF457

Genome GCF_000487995.2 (Deferribacterota); 7 of 12 orthologous groups present.

- ribA, GTP cyclohydrolase II (COG0807; EC 3.5.4.25): N508_RS00465 (WP_023276713.1, 402 aa), N508_RS10565 (WP_023276669.1, 361 aa)
- RibD1, Diaminohydroxyphosphoribosylaminopyrimidine deaminase (COG0117; EC 3.5.4.26): N508_RS00455 (WP_023276715.1, 372 aa)
- RibD2, 5-amino-6-(5-phosphoribosylamino)uracil reductase (COG1985; EC 1.1.1.193): N508_RS00455 (WP_023276715.1, 372 aa)
- RibB, 3,4-dihydroxy-2-butanone 4-phosphate synthase (COG0108; EC 4.1.99.12): N508_RS00465 (WP_023276713.1, 402 aa), N508_RS10565 (WP_023276669.1, 361 aa)
- RibE, 6,7-dimethyl-8-ribityllumazine synthase (COG0054; EC 2.5.1.78): N508_RS00470 (WP_023276712.1, 153 aa)
- RibC, Riboflavin synthase (COG0307; EC 2.5.1.9): N508_RS00460 (WP_023276714.1, 211 aa)
- RibF1, FAD synthase (COG0196; EC 2.7.7.2): N508_RS05310 (WP_023275367.1, 313 aa)
Not found in this genome: gch3 (COG2429), ArfB (COG1402), RibCA (COG1731), RifK (COG1339), RibL (COG0615)
